Lelliottia_amnigena_S43_bc43_testmultiplegenomes (TheMEMOLab/SalmonMicrobialGenomeAtlas_SMGA): Reactions with no subsystem (part 2 of 5)
Organism: Lelliottia amnigena
393 reactions and 565 genes.

reaction | equation | compartment | EC | gene rule | PMID
4 methyl trans pent 2 enoyl ACP NAD plus oxidoreductase A specific | H+ + NADH + 4mtpent2eACP → NAD+ + 4mpentACP | cytosol | 1.3.1.0 | Lelliottia_amnigena_S43_bc43__testmultiplegenomes.RAST.CDS.2044 or Lelliottia_amnigena_S43_bc43__testmultiplegenomes.RAST.CDS.2043 or Lelliottia_amnigena_S43_bc43__testmultiplegenomes.RAST.CDS.2042 | -
6 methyl trans hept 2 enoyl ACP NAD plus oxidoreductase A specific | H+ + NADH + 6mthept2eACP → NAD+ + 6mheptACP | cytosol | 1.3.1.0 | Lelliottia_amnigena_S43_bc43__testmultiplegenomes.RAST.CDS.2044 or Lelliottia_amnigena_S43_bc43__testmultiplegenomes.RAST.CDS.2043 or Lelliottia_amnigena_S43_bc43__testmultiplegenomes.RAST.CDS.2042 | -
8 methyl trans non 2 enoyl ACP NAD plus oxidoreductase A specific | H+ + NADH + 8mtnon2eACP → NAD+ + 8mnonACP | cytosol | 1.3.1.0 | Lelliottia_amnigena_S43_bc43__testmultiplegenomes.RAST.CDS.2042 or Lelliottia_amnigena_S43_bc43__testmultiplegenomes.RAST.CDS.2044 or Lelliottia_amnigena_S43_bc43__testmultiplegenomes.RAST.CDS.2043 | -
10 methyl trans undec 2 enoyl ACP NAD plus oxidoreductase A specific | H+ + NADH + 10mtundec2eACP → NAD+ + 10mundecACP | cytosol | 1.3.1.0 | Lelliottia_amnigena_S43_bc43__testmultiplegenomes.RAST.CDS.2042 or Lelliottia_amnigena_S43_bc43__testmultiplegenomes.RAST.CDS.2043 or Lelliottia_amnigena_S43_bc43__testmultiplegenomes.RAST.CDS.2044 | -
12 methyl trans tridec 2 enoyl ACP NAD plus oxidoreductase A specific | H+ + NADH + 12mttritec2eACP → NAD+ + 12mtridecACP | cytosol | 1.3.1.0 | Lelliottia_amnigena_S43_bc43__testmultiplegenomes.RAST.CDS.2042 or Lelliottia_amnigena_S43_bc43__testmultiplegenomes.RAST.CDS.2044 or Lelliottia_amnigena_S43_bc43__testmultiplegenomes.RAST.CDS.2043 | -
14 methyl trans pentadec 2 enoyl ACP NAD plus oxidoreductase A specific | H+ + NADH + 14mtpentdec2eACP → NAD+ + 14mpentdecACP | cytosol | 1.3.1.0 | Lelliottia_amnigena_S43_bc43__testmultiplegenomes.RAST.CDS.2044 or Lelliottia_amnigena_S43_bc43__testmultiplegenomes.RAST.CDS.2043 or Lelliottia_amnigena_S43_bc43__testmultiplegenomes.RAST.CDS.2042 | -
Acyl carrier protein acetyltransferase | CoA + Myristoyl-ACP (n-C14:0ACP) ⇌ Tetradecanoyl-CoA (n-C14:0CoA) + ACP | cytosol | - | Lelliottia_amnigena_S43_bc43__testmultiplegenomes.RAST.CDS.4344 or Lelliottia_amnigena_S43_bc43__testmultiplegenomes.RAST.CDS.4345 or Lelliottia_amnigena_S43_bc43__testmultiplegenomes.RAST.CDS.4343 or Lelliottia_amnigena_S43_bc43__testmultiplegenomes.RAST.CDS.7304 or Lelliottia_amnigena_S43_bc43__testmultiplegenomes.RAST.CDS.7303 | -
stearyl ACP acyl carrier protein transferase | H+ + CoA + Octadecanoyl-ACP (n-C18:0ACP) ⇌ ACP + Stearoyl-CoA (n-C18:0CoA) | cytosol | 2.3.1.3 | Lelliottia_amnigena_S43_bc43__testmultiplegenomes.RAST.CDS.7304 or Lelliottia_amnigena_S43_bc43__testmultiplegenomes.RAST.CDS.4343 or Lelliottia_amnigena_S43_bc43__testmultiplegenomes.RAST.CDS.4345 or Lelliottia_amnigena_S43_bc43__testmultiplegenomes.RAST.CDS.4344 or Lelliottia_amnigena_S43_bc43__testmultiplegenomes.RAST.CDS.7303 | -
acyl acyl carrier protein synthetase n C14 1 | ATP + ACP + Tetradecenoate (n-C14:1) → 2 H+ + Diphosphate + AMP + Cis-tetradec-7-enoyl-[acyl-carrier protein] (n-C14:1) | cytosol | 6.2.1.20 | Lelliottia_amnigena_S43_bc43__testmultiplegenomes.RAST.CDS.7306 | -
glycerol 3 phosphate acyltransferase C14 1 | 2 H+ + Glycerol 3-phosphate + Cis-tetradec-7-enoyl-[acyl-carrier protein] (n-C14:1) → ACP + 1-tetradec-7-enoyl-sn-glycerol 3-phosphate | cytosol | 2.3.1.15 | (Lelliottia_amnigena_S43_bc43__testmultiplegenomes.RAST.CDS.216 or Lelliottia_amnigena_S43_bc43__testmultiplegenomes.RAST.CDS.215) or Lelliottia_amnigena_S43_bc43__testmultiplegenomes.RAST.CDS.7306 or Lelliottia_amnigena_S43_bc43__testmultiplegenomes.RAST.CDS.3836 | -
Lysophospholipase L1 2 acylglycerophosphotidate n C14 1 periplasm | H2O + 1-tetradec-7-enoyl-sn-glycerol 3-phosphate → 2 H+ + Glycerol 3-phosphate + Tetradecenoate (n-C14:1) | cytosol | 3.1.1.5 | Lelliottia_amnigena_S43_bc43__testmultiplegenomes.RAST.CDS.4816 or Lelliottia_amnigena_S43_bc43__testmultiplegenomes.RAST.CDS.4815 or Lelliottia_amnigena_S43_bc43__testmultiplegenomes.RAST.CDS.4817 or Lelliottia_amnigena_S43_bc43__testmultiplegenomes.RAST.CDS.4813 or Lelliottia_amnigena_S43_bc43__testmultiplegenomes.RAST.CDS.4814 | -
glycerol 3 phosphate acyltransferase C12 0 | Glycerol 3-phosphate + Dodecanoyl-ACP (n-C12:0ACP) → ACP + 1-dodecanoyl-sn-glycerol 3-phosphate | cytosol | 2.3.1.15 | (Lelliottia_amnigena_S43_bc43__testmultiplegenomes.RAST.CDS.215 or Lelliottia_amnigena_S43_bc43__testmultiplegenomes.RAST.CDS.216) or Lelliottia_amnigena_S43_bc43__testmultiplegenomes.RAST.CDS.7306 or Lelliottia_amnigena_S43_bc43__testmultiplegenomes.RAST.CDS.3836 | -
Lysophospholipase L1 2 acylglycerophosphotidate n C12 0 periplasm | H2O + 1-dodecanoyl-sn-glycerol 3-phosphate ⇌ H+ + Glycerol 3-phosphate + Dodecanoate (n-C12:0) | cytosol | 3.1.1.5 | Lelliottia_amnigena_S43_bc43__testmultiplegenomes.RAST.CDS.4815 or Lelliottia_amnigena_S43_bc43__testmultiplegenomes.RAST.CDS.4816 or Lelliottia_amnigena_S43_bc43__testmultiplegenomes.RAST.CDS.4814 or Lelliottia_amnigena_S43_bc43__testmultiplegenomes.RAST.CDS.4813 or Lelliottia_amnigena_S43_bc43__testmultiplegenomes.RAST.CDS.4817 | -
laurate acyl carrier protein ligase | ATP + ACP + Dodecanoate (n-C12:0) → H+ + Diphosphate + AMP + Dodecanoyl-ACP (n-C12:0ACP) | cytosol | 6.2.1.20 | Lelliottia_amnigena_S43_bc43__testmultiplegenomes.RAST.CDS.7306 or (Lelliottia_amnigena_S43_bc43__testmultiplegenomes.RAST.CDS.3330 or Lelliottia_amnigena_S43_bc43__testmultiplegenomes.RAST.CDS.3331 or Lelliottia_amnigena_S43_bc43__testmultiplegenomes.RAST.CDS.3333 or Lelliottia_amnigena_S43_bc43__testmultiplegenomes.RAST.CDS.3332) or (Lelliottia_amnigena_S43_bc43__testmultiplegenomes.RAST.CDS.3333 or Lelliottia_amnigena_S43_bc43__testmultiplegenomes.RAST.CDS.3332 or Lelliottia_amnigena_S43_bc43__testmultiplegenomes.RAST.CDS.3331 or Lelliottia_amnigena_S43_bc43__testmultiplegenomes.RAST.CDS.3330) | -
Lysophospholipase L1 2 acylglycerophosphoethanolamine n C12 0 periplasm | H2O + 1-Acyl-sn-glycero-3-phosphoethanolamine (n-C12:0) ⇌ H+ + Sn-Glycero-3-phosphoethanolamine + Dodecanoate (n-C12:0) | cytosol | 3.1.1.5 | Lelliottia_amnigena_S43_bc43__testmultiplegenomes.RAST.CDS.4817 or Lelliottia_amnigena_S43_bc43__testmultiplegenomes.RAST.CDS.4813 or Lelliottia_amnigena_S43_bc43__testmultiplegenomes.RAST.CDS.4814 or Lelliottia_amnigena_S43_bc43__testmultiplegenomes.RAST.CDS.4816 or Lelliottia_amnigena_S43_bc43__testmultiplegenomes.RAST.CDS.4815 | -
Lysophospholipase L1 2 acylglycerophosphoglycerol n C12 0 periplasm | H2O + 1-Acyl-sn-glycero-3-phosphoglycerol (n-C12:0) ⇌ H+ + Dodecanoate (n-C12:0) + Glycerophosphoglycerol | cytosol | 3.1.1.5 | Lelliottia_amnigena_S43_bc43__testmultiplegenomes.RAST.CDS.4817 or Lelliottia_amnigena_S43_bc43__testmultiplegenomes.RAST.CDS.4813 or Lelliottia_amnigena_S43_bc43__testmultiplegenomes.RAST.CDS.4814 or Lelliottia_amnigena_S43_bc43__testmultiplegenomes.RAST.CDS.4816 or Lelliottia_amnigena_S43_bc43__testmultiplegenomes.RAST.CDS.4815 | -
Lysophospholipase L2 2 acylglycerophosphotidate n C12 0 | H2O + 2-dodecanoyl-sn-glycerol 3-phosphate ⇌ 2 H+ + Glycerol 3-phosphate + Dodecanoate (n-C12:0) | cytosol | 3.1.1.5 | Lelliottia_amnigena_S43_bc43__testmultiplegenomes.RAST.CDS.4817 or Lelliottia_amnigena_S43_bc43__testmultiplegenomes.RAST.CDS.4814 or Lelliottia_amnigena_S43_bc43__testmultiplegenomes.RAST.CDS.4813 or Lelliottia_amnigena_S43_bc43__testmultiplegenomes.RAST.CDS.4816 or Lelliottia_amnigena_S43_bc43__testmultiplegenomes.RAST.CDS.4815 | -
Lysophospholipase L2 2 acylglycerophosphoethanolamine n C12 0 | H2O + 2-Acyl-sn-glycero-3-phosphoethanolamine (n-C12:0) ⇌ H+ + Sn-Glycero-3-phosphoethanolamine + Dodecanoate (n-C12:0) | cytosol | 3.1.1.5 | Lelliottia_amnigena_S43_bc43__testmultiplegenomes.RAST.CDS.4813 or Lelliottia_amnigena_S43_bc43__testmultiplegenomes.RAST.CDS.4814 or Lelliottia_amnigena_S43_bc43__testmultiplegenomes.RAST.CDS.4817 or Lelliottia_amnigena_S43_bc43__testmultiplegenomes.RAST.CDS.4815 or Lelliottia_amnigena_S43_bc43__testmultiplegenomes.RAST.CDS.4816 | -
Lysophospholipase L2 2 acylglycerophosphoglycerol n C12 0 | H2O + 2-Acyl-sn-glycero-3-phosphoglycerol (n-C12:0) ⇌ H+ + Dodecanoate (n-C12:0) + Glycerophosphoglycerol | cytosol | 3.1.1.5 | Lelliottia_amnigena_S43_bc43__testmultiplegenomes.RAST.CDS.4817 or Lelliottia_amnigena_S43_bc43__testmultiplegenomes.RAST.CDS.4813 or Lelliottia_amnigena_S43_bc43__testmultiplegenomes.RAST.CDS.4814 or Lelliottia_amnigena_S43_bc43__testmultiplegenomes.RAST.CDS.4816 or Lelliottia_amnigena_S43_bc43__testmultiplegenomes.RAST.CDS.4815 | -
Glycerophosphodiester phosphodiesterase | H2O + Glycerophosphoglycerol → H+ + Glycerol 3-phosphate + Glycerol | cytosol | 3.1.4.46 | Lelliottia_amnigena_S43_bc43__testmultiplegenomes.RAST.CDS.4549 or Lelliottia_amnigena_S43_bc43__testmultiplegenomes.RAST.CDS.4550 or Lelliottia_amnigena_S43_bc43__testmultiplegenomes.RAST.CDS.4551 | -
glycerol 3 phosphate acyltransferase C14 0 | Glycerol 3-phosphate + Myristoyl-ACP (n-C14:0ACP) → ACP + 1-tetradecanoyl-sn-glycerol 3-phosphate | cytosol | 2.3.1.15 | (Lelliottia_amnigena_S43_bc43__testmultiplegenomes.RAST.CDS.216 or Lelliottia_amnigena_S43_bc43__testmultiplegenomes.RAST.CDS.215) or Lelliottia_amnigena_S43_bc43__testmultiplegenomes.RAST.CDS.3836 | -
1 tetradecanoyl sn glycerol 3 phosphate O acyltransferase n C14 0 | H+ + Myristoyl-ACP (n-C14:0ACP) + 1-tetradecanoyl-sn-glycerol 3-phosphate → ACP + 1,2-ditetradecanoyl-sn-glycerol 3-phosphate | cytosol | 2.3.1.51 | Lelliottia_amnigena_S43_bc43__testmultiplegenomes.RAST.CDS.3738 | -
palmitate acyl carrier protein ligase | ATP + Hexadecanoate (n-C16:0) + ACP → 2 H+ + Diphosphate + AMP + Palmitoyl-ACP (n-C16:0ACP) | cytosol | 6.2.1.20 | (Lelliottia_amnigena_S43_bc43__testmultiplegenomes.RAST.CDS.3332 or Lelliottia_amnigena_S43_bc43__testmultiplegenomes.RAST.CDS.3333 or Lelliottia_amnigena_S43_bc43__testmultiplegenomes.RAST.CDS.3330 or Lelliottia_amnigena_S43_bc43__testmultiplegenomes.RAST.CDS.3331) or (Lelliottia_amnigena_S43_bc43__testmultiplegenomes.RAST.CDS.3333 or Lelliottia_amnigena_S43_bc43__testmultiplegenomes.RAST.CDS.3332 or Lelliottia_amnigena_S43_bc43__testmultiplegenomes.RAST.CDS.3330 or Lelliottia_amnigena_S43_bc43__testmultiplegenomes.RAST.CDS.3331) | -
3 Oxooctodecanoyl ACP malonyl acyl carrier protein C acyltransferase decarboxylating | Palmitoyl-ACP (n-C16:0ACP) + Malonyl-[acyl-carrier protein] → CO2 + ACP + 3ooctdecACP | cytosol | 2.3.1.0 | Lelliottia_amnigena_S43_bc43__testmultiplegenomes.RAST.CDS.7307 | -
3 Hydroxyoctodecanoyl ACP NADP plus oxidoreductase | H+ + NADPH + 3ooctdecACP ⇌ NADP+ + 3hoctdecACP | cytosol | 1.1.1.0 | Lelliottia_amnigena_S43_bc43__testmultiplegenomes.RAST.CDS.1727 or Lelliottia_amnigena_S43_bc43__testmultiplegenomes.RAST.CDS.7305 | -
trans Octodec 2 enoyl ACP hydro lyase | 3hoctdecACP ⇌ H2O + Trans-octadec-2-enoyl-[acyl-carrier protein] | cytosol | 4.2.1.0 | Lelliottia_amnigena_S43_bc43__testmultiplegenomes.RAST.CDS.5877 | -
3 hydroxyacyl acyl carrier protein dehydratase n C18 0 | (R)-3-Hydroxyoctadecanoyl-[acyl-carrier protein] ⇌ H2O + Trans-octadec-2-enoyl-[acyl-carrier protein] | cytosol | 4.2.1.61 | Lelliottia_amnigena_S43_bc43__testmultiplegenomes.RAST.CDS.5877 | -
enoyl acyl carrier protein reductase NADH n C18 0 | H+ + NADH + Trans-octadec-2-enoyl-[acyl-carrier protein] ⇌ NAD+ + Octadecanoyl-ACP (n-C18:0ACP) | cytosol | 1.3.1.9 | Lelliottia_amnigena_S43_bc43__testmultiplegenomes.RAST.CDS.2043 or Lelliottia_amnigena_S43_bc43__testmultiplegenomes.RAST.CDS.2044 or Lelliottia_amnigena_S43_bc43__testmultiplegenomes.RAST.CDS.2042 | -
glycerol 3 phosphate acyltransferase C18 0 | H+ + Glycerol 3-phosphate + Octadecanoyl-ACP (n-C18:0ACP) → ACP + 1-octadecanoyl-sn-glycerol 3-phosphate | cytosol | 2.3.1.15 | (Lelliottia_amnigena_S43_bc43__testmultiplegenomes.RAST.CDS.215 or Lelliottia_amnigena_S43_bc43__testmultiplegenomes.RAST.CDS.216) or Lelliottia_amnigena_S43_bc43__testmultiplegenomes.RAST.CDS.3836 | -
Lysophospholipase L1 2 acylglycerophosphotidate n C18 0 periplasm | H2O + 1-octadecanoyl-sn-glycerol 3-phosphate ⇌ H+ + Glycerol 3-phosphate + Octadecanoate (n-C18:0) | cytosol | 3.1.1.5 | Lelliottia_amnigena_S43_bc43__testmultiplegenomes.RAST.CDS.4813 or Lelliottia_amnigena_S43_bc43__testmultiplegenomes.RAST.CDS.4814 or Lelliottia_amnigena_S43_bc43__testmultiplegenomes.RAST.CDS.4817 or Lelliottia_amnigena_S43_bc43__testmultiplegenomes.RAST.CDS.4815 or Lelliottia_amnigena_S43_bc43__testmultiplegenomes.RAST.CDS.4816 | -
glycerol 3 phosphate acyltransferase C16 0 | 2 H+ + Glycerol 3-phosphate + Palmitoyl-ACP (n-C16:0ACP) → ACP + 1-hexadecanoyl-sn-glycerol 3-phosphate | cytosol | 2.3.1.15 | (Lelliottia_amnigena_S43_bc43__testmultiplegenomes.RAST.CDS.215 or Lelliottia_amnigena_S43_bc43__testmultiplegenomes.RAST.CDS.216) or Lelliottia_amnigena_S43_bc43__testmultiplegenomes.RAST.CDS.3836 or Lelliottia_amnigena_S43_bc43__testmultiplegenomes.RAST.CDS.7306 | -
Lysophospholipase L1 2 acylglycerophosphotidate n C16 0 periplasm | H2O + 1-hexadecanoyl-sn-glycerol 3-phosphate ⇌ 2 H+ + Glycerol 3-phosphate + Hexadecanoate (n-C16:0) | cytosol | 3.1.1.5 | Lelliottia_amnigena_S43_bc43__testmultiplegenomes.RAST.CDS.4814 or Lelliottia_amnigena_S43_bc43__testmultiplegenomes.RAST.CDS.4813 or Lelliottia_amnigena_S43_bc43__testmultiplegenomes.RAST.CDS.4817 or Lelliottia_amnigena_S43_bc43__testmultiplegenomes.RAST.CDS.4815 or Lelliottia_amnigena_S43_bc43__testmultiplegenomes.RAST.CDS.4816 | -
glycerol 3 phosphate acyltransferase C16 1 | 2 H+ + Glycerol 3-phosphate + Cis-hexadec-9-enoyl-[acyl-carrier protein] (n-C16:1) → ACP + 1-hexadec-9-enoyl-sn-glycerol 3-phosphate | cytosol | 2.3.1.15 | (Lelliottia_amnigena_S43_bc43__testmultiplegenomes.RAST.CDS.216 or Lelliottia_amnigena_S43_bc43__testmultiplegenomes.RAST.CDS.215) or Lelliottia_amnigena_S43_bc43__testmultiplegenomes.RAST.CDS.3836 | -
Lysophospholipase L1 2 acylglycerophosphotidate n C16 1 periplasm | H2O + 1-hexadec-9-enoyl-sn-glycerol 3-phosphate ⇌ 2 H+ + Glycerol 3-phosphate + Hexadecenoate (n-C16:1) | cytosol | 3.1.1.5 | Lelliottia_amnigena_S43_bc43__testmultiplegenomes.RAST.CDS.4813 or Lelliottia_amnigena_S43_bc43__testmultiplegenomes.RAST.CDS.4814 or Lelliottia_amnigena_S43_bc43__testmultiplegenomes.RAST.CDS.4817 or Lelliottia_amnigena_S43_bc43__testmultiplegenomes.RAST.CDS.4815 or Lelliottia_amnigena_S43_bc43__testmultiplegenomes.RAST.CDS.4816 | -
glycerol 3 phosphate acyltransferase C18 1 | 2 H+ + Glycerol 3-phosphate + Cis-octadec-11-enoyl-[acyl-carrier protein] (n-C18:1) → ACP + 1-octadec-11-enoyl-sn-glycerol 3-phosphate | cytosol | 2.3.1.15 | (Lelliottia_amnigena_S43_bc43__testmultiplegenomes.RAST.CDS.215 or Lelliottia_amnigena_S43_bc43__testmultiplegenomes.RAST.CDS.216) or Lelliottia_amnigena_S43_bc43__testmultiplegenomes.RAST.CDS.3836 | -
1 octadec 7 enoyl sn glycerol 3 phosphate O acyltransferase n C18 1 | H+ + 1-octadec-11-enoyl-sn-glycerol 3-phosphate + Cis-octadec-11-enoyl-[acyl-carrier protein] (n-C18:1) → ACP + 1,2-dioctadec-11-enoyl-sn-glycerol 3-phosphate | cytosol | 2.3.1.51 | Lelliottia_amnigena_S43_bc43__testmultiplegenomes.RAST.CDS.3738 | -
acyl acyl carrier protein synthetase n C16 1 | ATP + ACP + Hexadecenoate (n-C16:1) → 2 H+ + Diphosphate + AMP + Cis-hexadec-9-enoyl-[acyl-carrier protein] (n-C16:1) | cytosol | 6.2.1.20 | (Lelliottia_amnigena_S43_bc43__testmultiplegenomes.RAST.CDS.3330 or Lelliottia_amnigena_S43_bc43__testmultiplegenomes.RAST.CDS.3331 or Lelliottia_amnigena_S43_bc43__testmultiplegenomes.RAST.CDS.3333 or Lelliottia_amnigena_S43_bc43__testmultiplegenomes.RAST.CDS.3332) or Lelliottia_amnigena_S43_bc43__testmultiplegenomes.RAST.CDS.7306 or (Lelliottia_amnigena_S43_bc43__testmultiplegenomes.RAST.CDS.3332 or Lelliottia_amnigena_S43_bc43__testmultiplegenomes.RAST.CDS.3333 or Lelliottia_amnigena_S43_bc43__testmultiplegenomes.RAST.CDS.3331 or Lelliottia_amnigena_S43_bc43__testmultiplegenomes.RAST.CDS.3330) | -
RXN 5741c | ATP + ACP + Octanoate (n-C8:0) → H+ + Diphosphate + AMP + Octanoyl-ACP (n-C8:0ACP) | cytosol | 6.2.1.20, 6.2.1.47 | (Lelliottia_amnigena_S43_bc43__testmultiplegenomes.RAST.CDS.3332 or Lelliottia_amnigena_S43_bc43__testmultiplegenomes.RAST.CDS.3333 or Lelliottia_amnigena_S43_bc43__testmultiplegenomes.RAST.CDS.3330 or Lelliottia_amnigena_S43_bc43__testmultiplegenomes.RAST.CDS.3331) or (Lelliottia_amnigena_S43_bc43__testmultiplegenomes.RAST.CDS.3331 or Lelliottia_amnigena_S43_bc43__testmultiplegenomes.RAST.CDS.3330 or Lelliottia_amnigena_S43_bc43__testmultiplegenomes.RAST.CDS.3332 or Lelliottia_amnigena_S43_bc43__testmultiplegenomes.RAST.CDS.3333) | -
diacylglycerol kinase n C18 1 | ATP + 1,2-Diacyl-sn-glycerol (dioctadec-11-enoyl, n-C18:1) ⇌ ADP + 1,2-dioctadec-11-enoyl-sn-glycerol 3-phosphate | cytosol | 2.7.1.107 | Lelliottia_amnigena_S43_bc43__testmultiplegenomes.RAST.CDS.214 or Lelliottia_amnigena_S43_bc43__testmultiplegenomes.RAST.CDS.213 | -
CDP diacylglycerol synthetase n C18 1 | CTP + 1,2-dioctadec-11-enoyl-sn-glycerol 3-phosphate → H+ + Diphosphate + CDP-1,2-dioctadec-11-enoylglycerol | cytosol | 2.7.7.41 | Lelliottia_amnigena_S43_bc43__testmultiplegenomes.RAST.CDS.5865 or Lelliottia_amnigena_S43_bc43__testmultiplegenomes.RAST.CDS.5866 | -
CDP Diacylglycerol pyrophostatase n C18 1 | H2O + CDP-1,2-dioctadec-11-enoylglycerol → H+ + CMP + 1,2-dioctadec-11-enoyl-sn-glycerol 3-phosphate | cytosol | 3.6.1.26 | Lelliottia_amnigena_S43_bc43__testmultiplegenomes.RAST.CDS.4951 | -
Phosphatidylglycerol synthase n C18 1 | Glycerol 3-phosphate + CDP-1,2-dioctadec-11-enoylglycerol ⇌ CMP + Phosphatidylglycerophosphate (dioctadec-11-enoyl, n-C18:1) | cytosol | 2.7.8.5 | Lelliottia_amnigena_S43_bc43__testmultiplegenomes.RAST.CDS.697 | -
phosphatidylglycerol phosphate phosphatase periplasm n C18 1 | H2O + Phosphatidylglycerophosphate (dioctadec-11-enoyl, n-C18:1) → H+ + Phosphate + Phosphatidylglycerol (dioctadec-11-enoyl, n-C18:1) | cytosol | 3.1.3.27 | Lelliottia_amnigena_S43_bc43__testmultiplegenomes.RAST.CDS.2069 | -
Phosphatidylserine syntase n C18 1 | L-Serine + CDP-1,2-dioctadec-11-enoylglycerol → 2 H+ + CMP + Phosphatidylserine (dioctadec-11-enoyl, n-C18:1) | cytosol | 2.7.8.8 | Lelliottia_amnigena_S43_bc43__testmultiplegenomes.RAST.CDS.2888 | -
Phosphatidylserine decarboxylase n C18 1 | 2 H+ + Phosphatidylserine (dioctadec-11-enoyl, n-C18:1) → CO2 + Phosphatidylethanolamine (dioctadec-11-enoyl, n-C18:1) | cytosol | 4.1.1.65 | Lelliottia_amnigena_S43_bc43__testmultiplegenomes.RAST.CDS.77 | -
Lysophospholipase L1 2 acylglycerophosphotidate n C18 1 periplasm | H2O + 1-octadec-11-enoyl-sn-glycerol 3-phosphate ⇌ 2 H+ + Glycerol 3-phosphate + Octadecenoate (n-C18:1) | cytosol | 3.1.1.5 | Lelliottia_amnigena_S43_bc43__testmultiplegenomes.RAST.CDS.4817 or Lelliottia_amnigena_S43_bc43__testmultiplegenomes.RAST.CDS.4813 or Lelliottia_amnigena_S43_bc43__testmultiplegenomes.RAST.CDS.4814 or Lelliottia_amnigena_S43_bc43__testmultiplegenomes.RAST.CDS.4816 or Lelliottia_amnigena_S43_bc43__testmultiplegenomes.RAST.CDS.4815 | -
glycerol 3 phosphate dehydrogenase menaquinone 8 | Glycerol 3-phosphate + Menaquinone 8 → Dihydroxyacetone phosphate + Menaquinol 8 | cytosol | 1.1.99.5 | (Lelliottia_amnigena_S43_bc43__testmultiplegenomes.RAST.CDS.4503 or Lelliottia_amnigena_S43_bc43__testmultiplegenomes.RAST.CDS.4505 or Lelliottia_amnigena_S43_bc43__testmultiplegenomes.RAST.CDS.4504) or (Lelliottia_amnigena_S43_bc43__testmultiplegenomes.RAST.CDS.1327 and Lelliottia_amnigena_S43_bc43__testmultiplegenomes.RAST.CDS.1326) | -
Glycerone phosphate phosphohydrolase | H2O + Dihydroxyacetone phosphate → Phosphate + Dihydroxyacetone | cytosol | 3.1.3.1, 3.1.3.2 | Lelliottia_amnigena_S43_bc43__testmultiplegenomes.RAST.CDS.6025 or Lelliottia_amnigena_S43_bc43__testmultiplegenomes.RAST.CDS.6026 | -
Dimethyl sulfoxide reductase Menaquinol 8 | Menaquinol 8 + Dimethyl sulfoxide ⇌ H2O + Menaquinone 8 + Dimethyl sulfide | cytosol | - | (Lelliottia_amnigena_S43_bc43__testmultiplegenomes.RAST.CDS.6954 or Lelliottia_amnigena_S43_bc43__testmultiplegenomes.RAST.CDS.6953 or Lelliottia_amnigena_S43_bc43__testmultiplegenomes.RAST.CDS.6956 or Lelliottia_amnigena_S43_bc43__testmultiplegenomes.RAST.CDS.6955) or (Lelliottia_amnigena_S43_bc43__testmultiplegenomes.RAST.CDS.6959 or Lelliottia_amnigena_S43_bc43__testmultiplegenomes.RAST.CDS.6958) or Lelliottia_amnigena_S43_bc43__testmultiplegenomes.RAST.CDS.6957 | -
Dimethyl sulfoxide reductase Demethylmenaquinol 8 | 2-Demethylmenaquinol 8 + Dimethyl sulfoxide ⇌ H2O + Dimethyl sulfide + 2-Demethylmenaquinone 8 | cytosol | - | (Lelliottia_amnigena_S43_bc43__testmultiplegenomes.RAST.CDS.6956 or Lelliottia_amnigena_S43_bc43__testmultiplegenomes.RAST.CDS.6955 or Lelliottia_amnigena_S43_bc43__testmultiplegenomes.RAST.CDS.6954 or Lelliottia_amnigena_S43_bc43__testmultiplegenomes.RAST.CDS.6953) or (Lelliottia_amnigena_S43_bc43__testmultiplegenomes.RAST.CDS.6958 or Lelliottia_amnigena_S43_bc43__testmultiplegenomes.RAST.CDS.6959) or Lelliottia_amnigena_S43_bc43__testmultiplegenomes.RAST.CDS.6957 | -
fumarate reductase | Fumarate + 2-Demethylmenaquinol 8 ⇌ Succinate + 2-Demethylmenaquinone 8 | cytosol | 1.3.99.1 | Lelliottia_amnigena_S43_bc43__testmultiplegenomes.RAST.CDS.82 and Lelliottia_amnigena_S43_bc43__testmultiplegenomes.RAST.CDS.6603 and Lelliottia_amnigena_S43_bc43__testmultiplegenomes.RAST.CDS.6604 and Lelliottia_amnigena_S43_bc43__testmultiplegenomes.RAST.CDS.83 | -
quinone reductase | H+ + NADH + 2-Demethylmenaquinone 8 → NAD+ + 2-Demethylmenaquinol 8 | cytosol | 1.6.5.2, 1.6.5.3 | Lelliottia_amnigena_S43_bc43__testmultiplegenomes.RAST.CDS.7333 or Lelliottia_amnigena_S43_bc43__testmultiplegenomes.RAST.CDS.7334 or Lelliottia_amnigena_S43_bc43__testmultiplegenomes.RAST.CDS.1749 or Lelliottia_amnigena_S43_bc43__testmultiplegenomes.RAST.CDS.1750 | -
Trimethylamine N oxide reductase demethylmenaquinol 8 | H+ + 2-Demethylmenaquinol 8 + Trimethylamine N-oxide ⇌ H2O + 2-Demethylmenaquinone 8 + Trimethylamine | cytosol | - | (Lelliottia_amnigena_S43_bc43__testmultiplegenomes.RAST.CDS.6956 or Lelliottia_amnigena_S43_bc43__testmultiplegenomes.RAST.CDS.6955 or Lelliottia_amnigena_S43_bc43__testmultiplegenomes.RAST.CDS.6954 or Lelliottia_amnigena_S43_bc43__testmultiplegenomes.RAST.CDS.6953) or (Lelliottia_amnigena_S43_bc43__testmultiplegenomes.RAST.CDS.6959 or Lelliottia_amnigena_S43_bc43__testmultiplegenomes.RAST.CDS.6958) or Lelliottia_amnigena_S43_bc43__testmultiplegenomes.RAST.CDS.6957 | -
R02508 | H+ + Succinate + L-Cystathionine ⇌ L-Cysteine + O-Succinyl-L-homoserine | cytosol | 2.5.1.48 | Lelliottia_amnigena_S43_bc43__testmultiplegenomes.RAST.CDS.4927 | -
Gly Cys aminopeptidase | H2O + glycys ⇌ Glycine + L-Cysteine | cytosol | 3.4.11.2 | (Lelliottia_amnigena_S43_bc43__testmultiplegenomes.RAST.CDS.5852 or Lelliottia_amnigena_S43_bc43__testmultiplegenomes.RAST.CDS.7109) or Lelliottia_amnigena_S43_bc43__testmultiplegenomes.RAST.CDS.6837 or Lelliottia_amnigena_S43_bc43__testmultiplegenomes.RAST.CDS.7027 or (Lelliottia_amnigena_S43_bc43__testmultiplegenomes.RAST.CDS.4132 or Lelliottia_amnigena_S43_bc43__testmultiplegenomes.RAST.CDS.2725 or Lelliottia_amnigena_S43_bc43__testmultiplegenomes.RAST.CDS.2726 or Lelliottia_amnigena_S43_bc43__testmultiplegenomes.RAST.CDS.4134 or Lelliottia_amnigena_S43_bc43__testmultiplegenomes.RAST.CDS.2724 or Lelliottia_amnigena_S43_bc43__testmultiplegenomes.RAST.CDS.4133 or Lelliottia_amnigena_S43_bc43__testmultiplegenomes.RAST.CDS.4131 or Lelliottia_amnigena_S43_bc43__testmultiplegenomes.RAST.CDS.4130) or Lelliottia_amnigena_S43_bc43__testmultiplegenomes.RAST.CDS.6837 or Lelliottia_amnigena_S43_bc43__testmultiplegenomes.RAST.CDS.2783 | -
methionyl aminopeptidase | H2O + L glycinylglutamate ⇌ L-Glutamate + Glycine | cytosol | - | (Lelliottia_amnigena_S43_bc43__testmultiplegenomes.RAST.CDS.5852 or Lelliottia_amnigena_S43_bc43__testmultiplegenomes.RAST.CDS.7109) or Lelliottia_amnigena_S43_bc43__testmultiplegenomes.RAST.CDS.6837 or Lelliottia_amnigena_S43_bc43__testmultiplegenomes.RAST.CDS.7027 or (Lelliottia_amnigena_S43_bc43__testmultiplegenomes.RAST.CDS.4133 or Lelliottia_amnigena_S43_bc43__testmultiplegenomes.RAST.CDS.4134 or Lelliottia_amnigena_S43_bc43__testmultiplegenomes.RAST.CDS.2724 or Lelliottia_amnigena_S43_bc43__testmultiplegenomes.RAST.CDS.2725 or Lelliottia_amnigena_S43_bc43__testmultiplegenomes.RAST.CDS.2726 or Lelliottia_amnigena_S43_bc43__testmultiplegenomes.RAST.CDS.4132 or Lelliottia_amnigena_S43_bc43__testmultiplegenomes.RAST.CDS.4130 or Lelliottia_amnigena_S43_bc43__testmultiplegenomes.RAST.CDS.4131) or Lelliottia_amnigena_S43_bc43__testmultiplegenomes.RAST.CDS.6837 or Lelliottia_amnigena_S43_bc43__testmultiplegenomes.RAST.CDS.2783 | -
gamma glutamyltranspeptidase family protein | H+ + L-Glutamate + L-3-Cyanoalanine → H2O + CO2 + Gamma-Glutamyl-3-aminopropiononitrile | cytosol | 2.3.2.2 | Lelliottia_amnigena_S43_bc43__testmultiplegenomes.RAST.CDS.4545 or Lelliottia_amnigena_S43_bc43__testmultiplegenomes.RAST.CDS.4546 or Lelliottia_amnigena_S43_bc43__testmultiplegenomes.RAST.CDS.5946 or Lelliottia_amnigena_S43_bc43__testmultiplegenomes.RAST.CDS.4547 | -
methionyl aminopeptidase | H2O + alaglu ⇌ L-Glutamate + L-Alanine | cytosol | - | (Lelliottia_amnigena_S43_bc43__testmultiplegenomes.RAST.CDS.5852 or Lelliottia_amnigena_S43_bc43__testmultiplegenomes.RAST.CDS.7109) or Lelliottia_amnigena_S43_bc43__testmultiplegenomes.RAST.CDS.6837 or Lelliottia_amnigena_S43_bc43__testmultiplegenomes.RAST.CDS.7027 or (Lelliottia_amnigena_S43_bc43__testmultiplegenomes.RAST.CDS.2725 or Lelliottia_amnigena_S43_bc43__testmultiplegenomes.RAST.CDS.2726 or Lelliottia_amnigena_S43_bc43__testmultiplegenomes.RAST.CDS.4132 or Lelliottia_amnigena_S43_bc43__testmultiplegenomes.RAST.CDS.4133 or Lelliottia_amnigena_S43_bc43__testmultiplegenomes.RAST.CDS.4134 or Lelliottia_amnigena_S43_bc43__testmultiplegenomes.RAST.CDS.2724 or Lelliottia_amnigena_S43_bc43__testmultiplegenomes.RAST.CDS.4131 or Lelliottia_amnigena_S43_bc43__testmultiplegenomes.RAST.CDS.4130) or Lelliottia_amnigena_S43_bc43__testmultiplegenomes.RAST.CDS.6837 or Lelliottia_amnigena_S43_bc43__testmultiplegenomes.RAST.CDS.2783 | -
RXN0 6975c | H2O + alaasp ⇌ L-Alanine + L-Aspartate | cytosol | 3.4.13.18 | (Lelliottia_amnigena_S43_bc43__testmultiplegenomes.RAST.CDS.5852 or Lelliottia_amnigena_S43_bc43__testmultiplegenomes.RAST.CDS.7109) or Lelliottia_amnigena_S43_bc43__testmultiplegenomes.RAST.CDS.6837 or Lelliottia_amnigena_S43_bc43__testmultiplegenomes.RAST.CDS.7027 or (Lelliottia_amnigena_S43_bc43__testmultiplegenomes.RAST.CDS.4130 or Lelliottia_amnigena_S43_bc43__testmultiplegenomes.RAST.CDS.4131 or Lelliottia_amnigena_S43_bc43__testmultiplegenomes.RAST.CDS.4133 or Lelliottia_amnigena_S43_bc43__testmultiplegenomes.RAST.CDS.2724 or Lelliottia_amnigena_S43_bc43__testmultiplegenomes.RAST.CDS.4134 or Lelliottia_amnigena_S43_bc43__testmultiplegenomes.RAST.CDS.2726 or Lelliottia_amnigena_S43_bc43__testmultiplegenomes.RAST.CDS.2725 or Lelliottia_amnigena_S43_bc43__testmultiplegenomes.RAST.CDS.4132) or Lelliottia_amnigena_S43_bc43__testmultiplegenomes.RAST.CDS.6837 or Lelliottia_amnigena_S43_bc43__testmultiplegenomes.RAST.CDS.2783 | -
methionyl aminopeptidase | H2O + H+ + metala ⇌ L-Methionine + L-Alanine | cytosol | - | (Lelliottia_amnigena_S43_bc43__testmultiplegenomes.RAST.CDS.5852 or Lelliottia_amnigena_S43_bc43__testmultiplegenomes.RAST.CDS.7109) or Lelliottia_amnigena_S43_bc43__testmultiplegenomes.RAST.CDS.6837 or Lelliottia_amnigena_S43_bc43__testmultiplegenomes.RAST.CDS.7027 or (Lelliottia_amnigena_S43_bc43__testmultiplegenomes.RAST.CDS.4130 or Lelliottia_amnigena_S43_bc43__testmultiplegenomes.RAST.CDS.4131 or Lelliottia_amnigena_S43_bc43__testmultiplegenomes.RAST.CDS.4134 or Lelliottia_amnigena_S43_bc43__testmultiplegenomes.RAST.CDS.2724 or Lelliottia_amnigena_S43_bc43__testmultiplegenomes.RAST.CDS.4133 or Lelliottia_amnigena_S43_bc43__testmultiplegenomes.RAST.CDS.4132 or Lelliottia_amnigena_S43_bc43__testmultiplegenomes.RAST.CDS.2725 or Lelliottia_amnigena_S43_bc43__testmultiplegenomes.RAST.CDS.2726) or Lelliottia_amnigena_S43_bc43__testmultiplegenomes.RAST.CDS.6837 or Lelliottia_amnigena_S43_bc43__testmultiplegenomes.RAST.CDS.2783 | -
RXN0 6976c | H2O + alagln ⇌ L-Glutamine + L-Alanine | cytosol | 3.4.13.18 | (Lelliottia_amnigena_S43_bc43__testmultiplegenomes.RAST.CDS.7109 or Lelliottia_amnigena_S43_bc43__testmultiplegenomes.RAST.CDS.5852) or Lelliottia_amnigena_S43_bc43__testmultiplegenomes.RAST.CDS.6837 or Lelliottia_amnigena_S43_bc43__testmultiplegenomes.RAST.CDS.7027 or (Lelliottia_amnigena_S43_bc43__testmultiplegenomes.RAST.CDS.2724 or Lelliottia_amnigena_S43_bc43__testmultiplegenomes.RAST.CDS.4134 or Lelliottia_amnigena_S43_bc43__testmultiplegenomes.RAST.CDS.4133 or Lelliottia_amnigena_S43_bc43__testmultiplegenomes.RAST.CDS.4132 or Lelliottia_amnigena_S43_bc43__testmultiplegenomes.RAST.CDS.2726 or Lelliottia_amnigena_S43_bc43__testmultiplegenomes.RAST.CDS.2725 or Lelliottia_amnigena_S43_bc43__testmultiplegenomes.RAST.CDS.4130 or Lelliottia_amnigena_S43_bc43__testmultiplegenomes.RAST.CDS.4131) or Lelliottia_amnigena_S43_bc43__testmultiplegenomes.RAST.CDS.6837 or Lelliottia_amnigena_S43_bc43__testmultiplegenomes.RAST.CDS.2783 | -
RXN0 6977c | H2O + L-alanylglycine ⇌ L-Alanine + Glycine | cytosol | 3.4.13.18 | (Lelliottia_amnigena_S43_bc43__testmultiplegenomes.RAST.CDS.5852 or Lelliottia_amnigena_S43_bc43__testmultiplegenomes.RAST.CDS.7109) or Lelliottia_amnigena_S43_bc43__testmultiplegenomes.RAST.CDS.6837 or Lelliottia_amnigena_S43_bc43__testmultiplegenomes.RAST.CDS.7027 or (Lelliottia_amnigena_S43_bc43__testmultiplegenomes.RAST.CDS.4131 or Lelliottia_amnigena_S43_bc43__testmultiplegenomes.RAST.CDS.4130 or Lelliottia_amnigena_S43_bc43__testmultiplegenomes.RAST.CDS.4132 or Lelliottia_amnigena_S43_bc43__testmultiplegenomes.RAST.CDS.2726 or Lelliottia_amnigena_S43_bc43__testmultiplegenomes.RAST.CDS.2725 or Lelliottia_amnigena_S43_bc43__testmultiplegenomes.RAST.CDS.2724 or Lelliottia_amnigena_S43_bc43__testmultiplegenomes.RAST.CDS.4134 or Lelliottia_amnigena_S43_bc43__testmultiplegenomes.RAST.CDS.4133) or Lelliottia_amnigena_S43_bc43__testmultiplegenomes.RAST.CDS.6837 or Lelliottia_amnigena_S43_bc43__testmultiplegenomes.RAST.CDS.2783 | -
RXN0 6978c | H2O + L alaninylhistidine ⇌ L-Alanine + L-Histidine | cytosol | 3.4.13.18 | (Lelliottia_amnigena_S43_bc43__testmultiplegenomes.RAST.CDS.5852 or Lelliottia_amnigena_S43_bc43__testmultiplegenomes.RAST.CDS.7109) or Lelliottia_amnigena_S43_bc43__testmultiplegenomes.RAST.CDS.6837 or Lelliottia_amnigena_S43_bc43__testmultiplegenomes.RAST.CDS.7027 or (Lelliottia_amnigena_S43_bc43__testmultiplegenomes.RAST.CDS.4133 or Lelliottia_amnigena_S43_bc43__testmultiplegenomes.RAST.CDS.4134 or Lelliottia_amnigena_S43_bc43__testmultiplegenomes.RAST.CDS.2724 or Lelliottia_amnigena_S43_bc43__testmultiplegenomes.RAST.CDS.2725 or Lelliottia_amnigena_S43_bc43__testmultiplegenomes.RAST.CDS.2726 or Lelliottia_amnigena_S43_bc43__testmultiplegenomes.RAST.CDS.4132 or Lelliottia_amnigena_S43_bc43__testmultiplegenomes.RAST.CDS.4130 or Lelliottia_amnigena_S43_bc43__testmultiplegenomes.RAST.CDS.4131) or Lelliottia_amnigena_S43_bc43__testmultiplegenomes.RAST.CDS.6837 or Lelliottia_amnigena_S43_bc43__testmultiplegenomes.RAST.CDS.2783 | -
methionyl aminopeptidase | H2O + L alaninylthreonine ⇌ L-Alanine + L-Threonine | cytosol | - | (Lelliottia_amnigena_S43_bc43__testmultiplegenomes.RAST.CDS.5852 or Lelliottia_amnigena_S43_bc43__testmultiplegenomes.RAST.CDS.7109) or Lelliottia_amnigena_S43_bc43__testmultiplegenomes.RAST.CDS.6837 or Lelliottia_amnigena_S43_bc43__testmultiplegenomes.RAST.CDS.7027 or (Lelliottia_amnigena_S43_bc43__testmultiplegenomes.RAST.CDS.2726 or Lelliottia_amnigena_S43_bc43__testmultiplegenomes.RAST.CDS.2725 or Lelliottia_amnigena_S43_bc43__testmultiplegenomes.RAST.CDS.4132 or Lelliottia_amnigena_S43_bc43__testmultiplegenomes.RAST.CDS.4133 or Lelliottia_amnigena_S43_bc43__testmultiplegenomes.RAST.CDS.2724 or Lelliottia_amnigena_S43_bc43__testmultiplegenomes.RAST.CDS.4134 or Lelliottia_amnigena_S43_bc43__testmultiplegenomes.RAST.CDS.4131 or Lelliottia_amnigena_S43_bc43__testmultiplegenomes.RAST.CDS.4130) or Lelliottia_amnigena_S43_bc43__testmultiplegenomes.RAST.CDS.6837 or Lelliottia_amnigena_S43_bc43__testmultiplegenomes.RAST.CDS.2783 | -
RXN0 6974c | H2O + L Glycinylmethionine ⇌ L-Methionine + Glycine | cytosol | 3.4.13.18 | (Lelliottia_amnigena_S43_bc43__testmultiplegenomes.RAST.CDS.7109 or Lelliottia_amnigena_S43_bc43__testmultiplegenomes.RAST.CDS.5852) or Lelliottia_amnigena_S43_bc43__testmultiplegenomes.RAST.CDS.6837 or Lelliottia_amnigena_S43_bc43__testmultiplegenomes.RAST.CDS.7027 or (Lelliottia_amnigena_S43_bc43__testmultiplegenomes.RAST.CDS.4131 or Lelliottia_amnigena_S43_bc43__testmultiplegenomes.RAST.CDS.4130 or Lelliottia_amnigena_S43_bc43__testmultiplegenomes.RAST.CDS.4132 or Lelliottia_amnigena_S43_bc43__testmultiplegenomes.RAST.CDS.2726 or Lelliottia_amnigena_S43_bc43__testmultiplegenomes.RAST.CDS.2725 or Lelliottia_amnigena_S43_bc43__testmultiplegenomes.RAST.CDS.2724 or Lelliottia_amnigena_S43_bc43__testmultiplegenomes.RAST.CDS.4134 or Lelliottia_amnigena_S43_bc43__testmultiplegenomes.RAST.CDS.4133) or Lelliottia_amnigena_S43_bc43__testmultiplegenomes.RAST.CDS.6837 or Lelliottia_amnigena_S43_bc43__testmultiplegenomes.RAST.CDS.2783 | -
RXN0 6987c | H2O + glyasp ⇌ L-Aspartate + Glycine | cytosol | 3.4.13.18 | (Lelliottia_amnigena_S43_bc43__testmultiplegenomes.RAST.CDS.5852 or Lelliottia_amnigena_S43_bc43__testmultiplegenomes.RAST.CDS.7109) or Lelliottia_amnigena_S43_bc43__testmultiplegenomes.RAST.CDS.6837 or Lelliottia_amnigena_S43_bc43__testmultiplegenomes.RAST.CDS.7027 or (Lelliottia_amnigena_S43_bc43__testmultiplegenomes.RAST.CDS.4130 or Lelliottia_amnigena_S43_bc43__testmultiplegenomes.RAST.CDS.4131 or Lelliottia_amnigena_S43_bc43__testmultiplegenomes.RAST.CDS.4133 or Lelliottia_amnigena_S43_bc43__testmultiplegenomes.RAST.CDS.2724 or Lelliottia_amnigena_S43_bc43__testmultiplegenomes.RAST.CDS.4134 or Lelliottia_amnigena_S43_bc43__testmultiplegenomes.RAST.CDS.2726 or Lelliottia_amnigena_S43_bc43__testmultiplegenomes.RAST.CDS.2725 or Lelliottia_amnigena_S43_bc43__testmultiplegenomes.RAST.CDS.4132) or Lelliottia_amnigena_S43_bc43__testmultiplegenomes.RAST.CDS.6837 or Lelliottia_amnigena_S43_bc43__testmultiplegenomes.RAST.CDS.2783 | -